# Styrene degradation - Streptomyces finlayi
KEGG pathway sfiy00643
Organism: Streptomyces finlayi (Prokaryotes > Bacteria > Actinomycetota > Streptomyces)
Genes are placed on KEGG's reference pathway by orthology. The organism may not use every step.
Class: Metabolism > Xenobiotics biodegradation and metabolism

[Reactions]
- Homogentisate => 4-Maleylacetoacetate. Homogentisate + Oxygen <=> 4-Maleylacetoacetate (R02519, EC 1.13.11.5). Catalysed by homogentisate 1,2-dioxygenase: hmgA (F0344_29840).
- 4-Fumarylacetoacetate => Fumarate + Acetoacetate. Acetoacetate + Fumarate <=> 4-Fumarylacetoacetate + H2O (R01364, EC 3.7.1.2). Catalysed by fumarylacetoacetase: fahA (F0344_14350).
- Acrylic acid => Propenoyl-CoA. Acetyl-CoA + Acrylic acid <=> Acetate + Propenoyl-CoA (R05509, EC 2.8.3.12). Catalysed by glutaconate CoA-transferase, subunit A: F0344_04975; glutaconate CoA-transferase, subunit B: F0344_04980.
- Acrylamide => Acrylic acid. Acrylic acid + Ammonia <=> Acrylamide + H2O (R05551, EC 3.5.1.4). Catalysed by amidase: F0344_04050, F0344_07605, F0344_24360.
- 2-Phenylacetamide => Phenylacetic acid. 2-Phenylacetamide + H2O <=> Phenylacetic acid + Ammonia (R02540, EC 3.5.1.4). Catalysed by amidase: F0344_04050, F0344_07605, F0344_24360.
